L-homocysteine biosynthesis in Dacryopinax primogenitus

Class: Amino-acid biosynthesis. Proteins placed by automatic annotation (unreviewed entries).

Sub-pathway: L-homocysteine from S-adenosyl-L-homocysteine
Step 1 of 1: adenosylhomocysteinase (EC 3.13.2.1). Genes: DACRYDRAFT_23854 (M5FT93)
  S-adenosyl-L-homocysteine + H2O = L-homocysteine + adenosine [RHEA:21708]
